Type X secretion system in Ancylobacter pratisalsi DSM 102029

Genome GCF_010669125.1 (Alphaproteobacteria); 1 of 6 orthologous groups present.

- ZliS, Type X secretion system component, combines lysozyme-like N-acetylmuramidase GH108 and peptidoglycan hydrolase domains (COG3926): G3A50_RS16375 (WP_163076252.1, 268 aa)
Not found in this genome: ChiW (COG6077), ChiX (COG6078), ChiY (COG6079), ChiZ (COG6080), LydA (COG6081)
